# RNA polymerase - Rosistilla oblonga
KEGG pathway rol03020
Organism: Rosistilla oblonga (Prokaryotes > Bacteria > Planctomycetota > Rosistilla)
Derived from the reference map by orthology, which does not show that the pathway is active here.
Class: Genetic Information Processing > Transcription

[Genes]
  rpoB (CA51_39230): DNA-directed RNA polymerase subunit beta [K03043; EC 2.7.7.6]
  rpoC (CA51_39240): DNA-directed RNA polymerase subunit beta' [K03046; EC 2.7.7.6]
  rpoA_1 (CA51_31330): DNA-directed RNA polymerase subunit alpha [K03040; EC 2.7.7.6]
  rpoA_2 (CA51_34700): DNA-directed RNA polymerase subunit alpha [K03040; EC 2.7.7.6]
  rpoA_3 (CA51_43060): DNA-directed RNA polymerase subunit alpha [K03040; EC 2.7.7.6]
  rpoZ (CA51_20840): DNA-directed RNA polymerase subunit omega [K03060; EC 2.7.7.6]
